GlycosylTransferase family GT83

CAZy family.
Activities in Family: Undecaprenyl phosphate-α-L-Ara4N: 4-amino-4-deoxy-β-L-arabinosyltransferase (EC 2.4.2.43);
Mechanism: Inverting
3D Structure Status: GT-C
Note: Known sugar donors include undecaprenyl phospho-a-L-4-amino-4-deoxy-L-arabinose ; dodecaprenyl phospho-b-galacturonic acid

Characterized enzymes:
4-amino-4-deoxy-L-arabinosyltransferase (ArnT;ArnTCm;Rmet_4828), EC 2.4.2.43 - Cupriavidus metallidurans CH34; GenBank ABF11690.1; UniProt Q1LDT6; PDB 5EZM, 5F15
4-amino-4-deoxy-L-arabinotransferase (ArnT;PmrK;b2257), EC 2.4.2.43 - Escherichia coli str. K-12 substr. MG1655; GenBank AAC75317.1; UniProt P76473
4-amino-4-deoxy-L-arabinose transferase (ArnT), EC 2.4.2.43 - Escherichia coli str. K-12 substr. W3110; GenBank BAE76674.1; UniProt P76473
4-amino-4-deoxy-L-arabinotransferase (ArnT), EC 2.4.2.43 - Salmonella typhimurium; GenBank AAL34393.1; UniProt O52327